Complex: Predicted complex FBXL12-GALK1-MSH6-PELO
Organism: Homo sapiens
Complex Portal accession: CPX-17549

Components:
1. GALK1 (Galactokinase, UniProt P51570)
2. MSH6 (DNA mismatch repair protein Msh6, UniProt P52701)
3. PELO (Protein pelota homolog, UniProt Q9BRX2)
4. FBXL12 (F-box/LRR-repeat protein 12, UniProt Q9NXK8)

hu.MAP: huMAP3_06319.1
Evidence: machine learning method evidence used in automatic assertion (ECO:0008004)